Pyruvate metabolism in Alysiella crassa DSM 2578
Subsystem of EMBL GEMs Alysiella crassa DSM 2578, a genome-scale metabolic model of Alysiella crassa DSM 2578. It holds 7 reactions and 6 genes.
The model file names no subsystems; reactions are grouped by the subsystem or pathway that their identifiers have in BiGG, VMH, KEGG or MetaCyc, so a group may be only a fragment of its pathway.

reaction | equation | compartment | EC | gene rule | PMID
ACKr: Acetate kinase | Acetate + ATP <=> Acetyl phosphate + ADP | cytosol | 2.7.2.15 | WP_034290645.1 | -
PTAr: Phosphotransacetylase | Acetyl-CoA + Phosphate <=> Acetyl phosphate + CoA | cytosol | 2.3.1.8 | WP_034292581.1 | -
ALR3: Aldose reductase (acetol) | Acetol + H+ + NADPH => (S)-Propane-1,2-diol + NADP+ | cytosol | - | - | -
LALDO: D-Lactaldehyde NAD+ oxidoreductase (glutathione-formylating) | Reduced glutathione + D-Lactaldehyde + NAD+ <=> H+ + (R)-S-Lactoylglutathione + NADH | cytosol | - | WP_034294339.1 | -
LDH_D: D-lactate dehydrogenase | D-Lactate + NAD+ <=> H+ + NADH + Pyruvate | cytosol | 1.1.1.28 | WP_034293539.1 | -
OAADC: Oxaloacetate decarboxylase | H+ + Oxaloacetate => CO2 + Pyruvate | cytosol | 4.1.1.3 | WP_034296578.1 | -
SUCOAACTr: Succinyl-CoA:acetate CoA transferase | Acetate + Succinyl-CoA <=> Acetyl-CoA + Succinate | cytosol | 2.8.3.18 | WP_034290815.1 | -

Genes: WP_034290645.1, WP_034294339.1, WP_034293539.1, WP_034296578.1, WP_034292581.1, WP_034290815.1